Pathway: Pinene, camphor and geraniol degradation - Pseudomonas fortuita
KEGG pathway pfou00907
Organism: Pseudomonas fortuita (Prokaryotes > Bacteria > other Gammaproteobacteria > Pseudomonas)
Genes are placed on KEGG's reference pathway by orthology. The organism may not use every step.
Class: Metabolism > Metabolism of terpenoids and polyketides

[Reactions]
* 3-Hydroxy-3-(4-methylpent-3-en-1-yl)glutaryl-CoA => 7-Methyl-3-oxo-6-octenoyl-CoA. 3-Hydroxy-3-(4-methylpent-3-en-1-yl)glutaryl-CoA <=> 7-Methyl-3-oxo-6-octenoyl-CoA + Acetate (R08090, EC 4.1.3.4). Catalysed by hydroxymethylglutaryl-CoA lyase: OZ911_13800, OZ911_15865.
* 7-Methyl-3-oxo-6-octenoyl-CoA => 5-Methylhex-4-enoyl-CoA. 7-Methyl-3-oxo-6-octenoyl-CoA + CoA <=> 5-Methylhex-4-enoyl-CoA + Acetyl-CoA (R08091, EC 2.3.1.16). Catalysed by acetyl-CoA acyltransferase: fadA (OZ911_08075), OZ911_09445, OZ911_14285, OZ911_14305.
* (2E)-5-Methylhexa-2,4-dienoyl-CoA => 3-Hydroxy-5-methylhex-4-enoyl-CoA. (2E)-5-Methylhexa-2,4-dienoyl-CoA + H2O <=> 3-Hydroxy-5-methylhex-4-enoyl-CoA (R08093, EC 4.2.1.17). Catalysed by enoyl-CoA hydratase: OZ911_09295, OZ911_14130, paaF (OZ911_14500); 3-hydroxyacyl-CoA dehydrogenase / enoyl-CoA hydratase / 3-hydroxybutyryl-CoA epimerase / enoyl-CoA isomerase: fadB (OZ911_08070).
* 3-Hydroxy-5-methylhex-4-enoyl-CoA => 5-Methyl-3-oxo-4-hexenoyl-CoA. 3-Hydroxy-5-methylhex-4-enoyl-CoA + NAD+ <=> 5-Methyl-3-oxo-4-hexenoyl-CoA + NADH + H+ (R08094, EC 1.1.1.35). Catalysed by 3-hydroxyacyl-CoA dehydrogenase / enoyl-CoA hydratase / 3-hydroxybutyryl-CoA epimerase / enoyl-CoA isomerase: fadB.
* 5-Methyl-3-oxo-4-hexenoyl-CoA => 3-Methylcrotonyl-CoA. 5-Methyl-3-oxo-4-hexenoyl-CoA + CoA <=> 3-Methylcrotonyl-CoA + Acetyl-CoA (R08095, EC 2.3.1.16). Catalysed by acetyl-CoA acyltransferase: fadA, OZ911_09445, OZ911_14285, OZ911_14305.
* cis-2-Methyl-5-isopropylhexa-2,5-dienoyl-CoA => 3-Hydroxy-2,6-dimethyl-5-methylene-heptanoyl-CoA. cis-2-Methyl-5-isopropylhexa-2,5-dienoyl-CoA + H2O <=> 3-Hydroxy-2,6-dimethyl-5-methylene-heptanoyl-CoA (R06411, EC 4.2.1.17). Catalysed by enoyl-CoA hydratase: OZ911_09295, OZ911_14130, paaF; 3-hydroxyacyl-CoA dehydrogenase / enoyl-CoA hydratase / 3-hydroxybutyryl-CoA epimerase / enoyl-CoA isomerase: fadB.
* trans-2-Methyl-5-isopropylhexa-2,5-dienoyl-CoA => 3-Hydroxy-2,6-dimethyl-5-methylene-heptanoyl-CoA. trans-2-Methyl-5-isopropylhexa-2,5-dienoyl-CoA + H2O <=> 3-Hydroxy-2,6-dimethyl-5-methylene-heptanoyl-CoA (R06412, EC 4.2.1.17). Catalysed by enoyl-CoA hydratase: OZ911_09295, OZ911_14130, paaF; 3-hydroxyacyl-CoA dehydrogenase / enoyl-CoA hydratase / 3-hydroxybutyryl-CoA epimerase / enoyl-CoA isomerase: fadB.
